# Multi-process regulation > phosphatidylinositol and inositol phosphate system > phosphatidylinositol 3,5-bisphosphate signalling > phosphoinositide signalling effector (PCaP)

Organism: Manihot esculenta
Source: MapMan bin assignment (MapMan store resource 540)

Genes assigned to this bin (1):
- manes.s071400

Identifier: 27.6.3.4
Parent bin: Multi-process regulation > phosphatidylinositol and inositol phosphate system > phosphatidylinositol 3,5-bisphosphate signalling
